Organism: Brevibacterium jeotgali. Proteins placed by automatic annotation (unreviewed entries).

Member: UDP-N-acetylglucosamine diphosphorylase (EC 2.7.7.23); glucosamine-1-phosphate N-acetyltransferase (EC 2.3.1.157). Genes: glmU (BJEO58_02062, A0A2H1L6D1)
  N-acetyl-alpha-D-glucosamine 1-phosphate + UTP + H(+) = UDP-N-acetyl-alpha-D-glucosamine + diphosphate [RHEA:13509]
  alpha-D-glucosamine 1-phosphate + acetyl-CoA = N-acetyl-alpha-D-glucosamine 1-phosphate + CoA + H(+) [RHEA:13725]

Pathway: LPS lipid A biosynthesis (bacterial outer membrane biogenesis) in Brevibacterium jeotgali.
